L-isoleucine biosynthesis in Yamadazyma tenuis ATCC 10573

Class: Amino-acid biosynthesis. Proteins placed by automatic annotation (unreviewed entries).

Sub-pathway: 2-oxobutanoate from L-threonine
Step 1 of 1: threonine ammonia-lyase (EC 4.3.1.19). Genes: CANTEDRAFT_111687 (G3BEZ8)
  L-threonine = 2-oxobutanoate + NH4(+) [RHEA:22108]

Sub-pathway: L-isoleucine from 2-oxobutanoate
Step 1 of 4: acetolactate synthase (EC 2.2.1.6). Genes: CANTEDRAFT_116320 (G3BD78)
  2 pyruvate + H(+) = (2S)-2-acetolactate + CO2 [RHEA:25249]
Step 2 of 4: ketol-acid reductoisomerase (NADP(+)) (EC 1.1.1.86); ketol-acid reductoisomerase [NAD(P)(+)] (EC 1.1.1.383). Genes: CANTEDRAFT_115630 (G3BBD5)
  (2R)-2,3-dihydroxy-3-methylbutanoate + NADP(+) = (2S)-2-acetolactate + NADPH + H(+) [RHEA:22068]
  (2R,3R)-2,3-dihydroxy-3-methylpentanoate + NADP(+) = (S)-2-ethyl-2-hydroxy-3-oxobutanoate + NADPH + H(+) [RHEA:13493]
Step 3 of 4: dihydroxy-acid dehydratase (EC 4.2.1.9). Genes: CANTEDRAFT_114055 (G3B4Y8)
  (2R,3R)-2,3-dihydroxy-3-methylpentanoate = (S)-3-methyl-2-oxopentanoate + H2O [RHEA:27694]
  (2R)-2,3-dihydroxy-3-methylbutanoate = 3-methyl-2-oxobutanoate + H2O [RHEA:24809]

Not placed at a step:
Other members. Genes: CANTEDRAFT_112949 (G3AZG1)
